L2_c (haecon-GEM): Mitochondrial transport
Organism: Haemonchus contortus
59 reactions and 14 genes.

reaction | equation | compartment | EC | gene rule | PMID
MAR00182 | decanoyl-CoA [cytosol] <-> decanoyl-CoA [mitochondria] | several | - | - | -
MAR00578 | acyl-CoA pool [cytosol] -> acyl-CoA pool [mitochondria] | several | - | - | -
MAR02127 | calcitriol [cytosol] -> calcitriol [mitochondria] | several | - | - | -
calcitriol,adrenodoxin:oxygen oxidoreductase (24-hydroxylating) | calcitriol + H+ + NADPH + O2 -> calcitetrol + H2O + NADP+ | mitochondria | 1.14.13.126 | V3C99_012602 | -
Transport of methylmalonate (c to m) | methylmalonate [cytosol] -> methylmalonate [mitochondria] | several | - | - | -
Transport of H2O2 (c to m) | H2O2 [mitochondria] -> H2O2 [cytosol] | several | - | - | -
Transport of protoporphyrin (c to m) | protoporphyrin [cytosol] -> protoporphyrin [mitochondria] | several | - | V3C99_001963 | -
MAR04855 | fumarate [cytosol] + malate [mitochondria] <-> fumarate [mitochondria] + malate [cytosol] | several | - | V3C99_012386 | -
MAR04874 | NH3 [cytosol] -> NH3 [mitochondria] | several | - | - | -
Transport of O2 (c to m) | O2 [cytosol] -> O2 [mitochondria] | several | - | - | -
MAR04905 | ATP [cytosol] + Pi [mitochondria] -> ATP [mitochondria] + Pi [cytosol] | several | - | - | -
Transport of CoA (c to m) | CoA [mitochondria] -> CoA [cytosol] | several | - | V3C99_003138 | -
Transport of CO2 (c to m) | CO2 [cytosol] -> CO2 [mitochondria] | several | - | - | -
MAR05043 | Pi [cytosol] + H+ [inner mitochondria] -> H+ [mitochondria] + Pi [mitochondria] | several | - | V3C99_008670 | -
MAR05116 | phenylalanine [mitochondria] + H+ [inner mitochondria] -> H+ [mitochondria] + phenylalanine [cytosol] | several | - | - | -
MAR05126 | proline [mitochondria] + H+ [inner mitochondria] -> H+ [mitochondria] + proline [cytosol] | several | - | - | -
MAR05227 | apocytochrome-C [cytosol] -> apocytochrome-C [mitochondria] | several | - | - | -
MAR05304 | dTMP [cytosol] -> dTMP [mitochondria] | several | - | - | -
MAR05361 | propanoyl-CoA [mitochondria] -> propanoyl-CoA [cytosol] | several | - | - | -
Transport of Fe2+ (c to m) | Fe2+ [cytosol] -> Fe2+ [mitochondria] | several | - | V3C99_013063 | -
ATP:ADP phosphatransferase | ADP [cytosol] + ATP [mitochondria] <-> ADP [mitochondria] + ATP [cytosol] | several | - | V3C99_001284 or V3C99_008933 | -
MAR06438 | 3-carboxy-alpha-chromanol [mitochondria] -> 3-carboxy-alpha-chromanol [cytosol] | several | - | - | -
MAR06454 | gamma-carboxyethyl-hydroxychroman [mitochondria] -> gamma-carboxyethyl-hydroxychroman [cytosol] | several | - | - | -
MAR06469 | 13-carboxy-gamma-tocopherol [cytosol] -> 13-carboxy-gamma-tocopherol [mitochondria] | several | - | - | -
MAR06481 | 13-carboxy-alpha-tocopherol [cytosol] -> 13-carboxy-alpha-tocopherol [mitochondria] | several | - | - | -
MAR06513 | FAD [cytosol] + FADH2 [mitochondria] -> FAD [mitochondria] + FADH2 [cytosol] | several | - | - | -
Transport of calcidiol (c to m) | calcidiol [cytosol] -> calcidiol [mitochondria] | several | - | - | -
Transport of cob(II)alamin (c to m) | cob(II)alamin [cytosol] -> cob(II)alamin [mitochondria] | several | - | V3C99_012774 | -
Transport of sn-glycerol-3-phosphate (c to m) | sn-glycerol-3-phosphate [cytosol] -> sn-glycerol-3-phosphate [mitochondria] | several | - | - | -
Acetate Mitochondrial Transport via Proton Symport | acetate [mitochondria] + H+ [mitochondria] -> acetate [cytosol] + H+ [cytosol] | several | 2.1.1.4 | - | -
Postulated Transport Reaction | palmitoleoyl-CoA [cytosol] -> palmitoleoyl-CoA [mitochondria] | several | 2.3.1.86 | - | -
Diphopshate Transporter, Mitochondrial | PPi [cytosol] -> PPi [mitochondria] | several | - | - | -
Transport of Ubiquinone into Mitochondria | ubiquinone [cytosol] -> ubiquinone [mitochondria] | several | - | - | -
Transport of Phenylpyruvate via Proton Symport, Mitochondrial | H+ [mitochondria] + phenylpyruvate [mitochondria] <-> H+ [cytosol] + phenylpyruvate [cytosol] | several | - | V3C99_002491 and V3C99_006396 | -
Htmi | H+ [inner mitochondria] -> H+ [mitochondria] | several | - | V3C99_015161 | -
CDP-diacylglycerol-CL pool transport(Cytosol to Mitochondria) | CDP-diacylglycerol-CL pool [mitochondria] -> CDP-diacylglycerol-CL pool [cytosol] | several | - | - | -
MAR01694 | MAM00758c [cytosol] <-> MAM00758m [mitochondria] | several | - | - | -
MAR01774 | MAM01093c [cytosol] -> MAM01093m [mitochondria] | several | - | - | -
MAR03825 | glutamate [cytosol] + H+ [inner mitochondria] + MAM01370m [mitochondria] -> aspartate [cytosol] + glutamate [mitochondria] + H+ [mitochondria] | several | - | - | -
Transport of H2O (c to m) | H2O [cytosol] <-> H2O [mitochondria] | several | - | - | -
Transport of H+ (c to m) | H+ [cytosol] -> H+ [mitochondria] | several | - | - | -
MAR04957 | citrate [mitochondria] -> citrate [cytosol] | several | - | - | -
MAR06286 | AKG [mitochondria] + citrate [cytosol] + H+ [cytosol] -> AKG [cytosol] + citrate [mitochondria] + H+ [mitochondria] | several | - | V3C99_000116 | -
Mitochondrial Carrier (Mc) Tcdb:2.A.29.7.2 | AKG [cytosol] + cis-aconitate [mitochondria] -> AKG [mitochondria] + cis-aconitate [cytosol] | several | - | V3C99_000116 | -
MAR06294 | cis-aconitate [cytosol] + H+ [cytosol] + succinate [mitochondria] -> cis-aconitate [mitochondria] + H+ [mitochondria] + succinate [cytosol] | several | - | V3C99_000116 | -
MAR06298 | cis-aconitate [mitochondria] + PEP [cytosol] -> cis-aconitate [cytosol] + PEP [mitochondria] | several | - | V3C99_000116 | -
MAR06295 | cis-aconitate [cytosol] + H+ [cytosol] + malate [mitochondria] -> cis-aconitate [mitochondria] + H+ [mitochondria] + malate [cytosol] | several | - | V3C99_000116 | -
Mitochondrial Carrier (Mc) Tcdb:2.A.29.7.2 | isocitrate [mitochondria] + succinate [cytosol] -> isocitrate [cytosol] + succinate [mitochondria] | several | - | V3C99_000116 | -
MAR06291 | H+ [cytosol] + isocitrate [cytosol] + malate [mitochondria] -> H+ [mitochondria] + isocitrate [mitochondria] + malate [cytosol] | several | - | V3C99_000116 | -
MAR06287 | citrate [cytosol] + H+ [cytosol] + succinate [mitochondria] -> citrate [mitochondria] + H+ [mitochondria] + succinate [cytosol] | several | - | V3C99_000116 | -
MAR20137 | CTP [cytosol] + GTP [mitochondria] -> CTP [mitochondria] + GTP [cytosol] | several | - | V3C99_012241 | -
MAR20139 | CTP [mitochondria] + GMP [cytosol] -> CTP [cytosol] + GMP [mitochondria] | several | - | V3C99_012241 | -
MAR20147 | CTP [cytosol] + UDP [mitochondria] <-> CTP [mitochondria] + UDP [cytosol] | several | - | V3C99_012241 | -
MAR20151 | CTP [mitochondria] + dUMP [cytosol] -> CTP [cytosol] + dUMP [mitochondria] | several | - | V3C99_012241 | -
MAR20132 | CDP [mitochondria] + CTP [cytosol] <-> CDP [cytosol] + CTP [mitochondria] | several | - | - | -
MAR20152 | CDP [cytosol] + UTP [mitochondria] <-> CDP [mitochondria] + UTP [cytosol] | several | - | V3C99_012241 | -
MAR20160 | dTTP [mitochondria] + UTP [cytosol] -> dTTP [cytosol] + UTP [mitochondria] | several | - | V3C99_012241 | -
MAR20162 | UDP [cytosol] + UTP [mitochondria] <-> UDP [mitochondria] + UTP [cytosol] | several | - | V3C99_012241 | -
MAR20163 | dUTP [mitochondria] + UTP [cytosol] -> dUTP [cytosol] + UTP [mitochondria] | several | - | V3C99_012241 | -

Genes: V3C99_012602, V3C99_001963, V3C99_012386, V3C99_003138, V3C99_008670, V3C99_013063, V3C99_000116, V3C99_001284, V3C99_008933, V3C99_012774, V3C99_002491, V3C99_006396, V3C99_015161, V3C99_012241